# Phytohormone action > signalling peptides > NCRP (non-cysteine-rich-peptide) category > CIF-peptide activity > TWS-precursor polypeptide (TWS1)

Organism: Durio zibethinus
Source: MapMan bin assignment (PLAZA 5.0)

Genes assigned to this bin (2):
- Duzib041G0778
- Duzib116G0008

Identifier: 11.10.1.4.1
Parent bin: Phytohormone action > signalling peptides > NCRP (non-cysteine-rich-peptide) category > CIF-peptide activity
